homoserine biosynthesis

Organism: Streptococcus pneumoniae Taiwan19F-14
Source: SPNE487213Cyc 17.0 (computationally predicted pathway/genome database)

Reactions in order:
1. L-aspartate + ATP => L-aspartyl-4-phosphate + ADP (EC 2.7.2.4; ASPARTATEKIN-RXN)
   enzyme: aspartate kinase, encoded by SPT_0450; located in cytoplasm
2. L-aspartyl-4-phosphate + NADPH + H+ => L-aspartate-semialdehyde + phosphate + NADP+ (EC 1.2.1.11; ASPARTATE-SEMIALDEHYDE-DEHYDROGENASE-RXN)
   enzyme: aspartate-semialdehyde dehydrogenase, encoded by asd (SPT_1067); located in cytoplasm
3. L-aspartate-semialdehyde + NAD(P)H + H+ => L-homoserine + NAD(P)+ (EC 1.1.1.3; HOMOSERDEHYDROG-RXN)
   enzyme: homoserine dehydrogenase, encoded by SPT_0450; located in cytoplasm; evidence: computational, PMID 15189570

Genes (2): SPT_0450, asd

Identifier: HOMOSERSYN-PWY
Pathway class: Other Amino Acid Biosynthesis
Part of: superpathway of methionine biosynthesis (by sulfhydrylation); threonine biosynthesis; isoleucine biosynthesis I; superpathway of methionine biosynthesis (transsulfuration); homoserine and methionine biosynthesis
Linked pathways: L-aspartate -> aspartate biosynthesis
Evidence: computational
